Aminoacyl-tRNA synthetases in Parabacteroides distasonis ATCC 8503

Genome GCF_000012845.1 (Bacteroidota); 19 of 26 orthologous groups present.

- AlaS, Alanyl-tRNA synthetase (COG0013; EC 6.1.1.7): BDI_RS03335 (WP_008772406.1, 153 aa), BDI_RS12710 (WP_005861281.1, 873 aa)
- AsnS, Aspartyl/asparaginyl-tRNA synthetase (COG0017; EC 6.1.1.22): BDI_RS18635 (WP_012056148.1, 468 aa)
- ArgS, Arginyl-tRNA synthetase (COG0018; EC 6.1.1.19): BDI_RS17995 (WP_012056086.1, 597 aa)
- AspS, Aspartyl-tRNA synthetase (COG0173; EC 6.1.1.12): BDI_RS07005 (WP_005856298.1, 585 aa)
- CysS, Cysteinyl-tRNA synthetase (COG0215; EC 6.1.1.16): BDI_RS14180 (WP_011967023.1, 491 aa)
- GRS1, Glycyl-tRNA synthetase (COG0423; EC 6.1.1.14): BDI_RS15985 (WP_011967197.1, 514 aa)
- HisS, Histidyl-tRNA synthetase (COG0124; EC 6.1.1.21): BDI_RS18930 (WP_012056174.1, 451 aa)
- IleS, Isoleucyl-tRNA synthetase (COG0060; EC 6.1.1.5): BDI_RS02220 (WP_011966017.1, 1140 aa)
- LeuS, Leucyl-tRNA synthetase (COG0495; EC 6.1.1.4): BDI_RS15015 (WP_011967101.1, 946 aa)
- LysU, Lysyl-tRNA synthetase (class II) (COG1190; EC 6.1.1.6): BDI_RS00740 (WP_011965911.1, 576 aa)
- MetG, Methionyl-tRNA synthetase (COG0143; EC 6.1.1.10): BDI_RS13955 (WP_011966993.1, 679 aa)
- PheS, Phenylalanyl-tRNA synthetase alpha subunit (COG0016; EC 6.1.1.20): BDI_RS04135 (WP_005857329.1, 339 aa)
- PheT, Phenylalanyl-tRNA synthetase beta subunit (COG0072; EC 6.1.1.20): BDI_RS06170 (WP_005856670.1, 820 aa)
- ProS, Prolyl-tRNA synthetase (COG0442; EC 6.1.1.15): BDI_RS04965 (WP_005862574.1, 493 aa)
- SerS, Seryl-tRNA synthetase (COG0172; EC 6.1.1.11): BDI_RS02680 (WP_008780959.1, 424 aa)
- TrpS, Tryptophanyl-tRNA synthetase (COG0180; EC 6.1.1.2): BDI_RS17250 (WP_005859555.1, 350 aa)
- TyrS, Tyrosyl-tRNA synthetase (COG0162; EC 6.1.1.1): BDI_RS15260 (WP_008778966.1, 430 aa)
- ThrS, Threonyl-tRNA synthetase (COG0441; EC 6.1.1.3): BDI_RS03275 (WP_009017253.1, 651 aa), BDI_RS15755 (WP_005860083.1, 555 aa)
- ValS, Valyl-tRNA synthetase (COG0525; EC 6.1.1.9): BDI_RS18985 (WP_009017033.1, 873 aa)
Not found in this genome: GatA (COG0154), GatB (COG0064), GatC (COG0721), GlyS (COG0751), GlyQ (COG0752), LysS (COG1384), SepRS (COG2024)
